L-isoleucine biosynthesis in Aeromicrobium erythreum

Class: Amino-acid biosynthesis. Proteins placed by automatic annotation (unreviewed entries).

Sub-pathway: 2-oxobutanoate from L-threonine
Step 1 of 1: threonine ammonia-lyase (EC 4.3.1.19). Genes: ilvA (AERYTH_02880, A0A0U4CE42)
  L-threonine = 2-oxobutanoate + NH4(+) [RHEA:22108]

Sub-pathway: 2-oxobutanoate from pyruvate
Step 1 of 3: (R)-citramalate synthase (EC 2.3.3.21). Genes: AERYTH_07185 (A0A0U3TFW8)
  pyruvate + acetyl-CoA + H2O = (3R)-citramalate + CoA + H(+) [RHEA:19045]

Sub-pathway: L-isoleucine from 2-oxobutanoate
Step 1 of 4: acetolactate synthase (EC 2.2.1.6). Genes: AERYTH_07045 (A0A0U4C068), AERYTH_07040 (A0A0U4C9D4)
  2 pyruvate + H(+) = (2S)-2-acetolactate + CO2 [RHEA:25249]
Step 2 of 4: ketol-acid reductoisomerase (NADP(+)) (EC 1.1.1.86); ketol-acid reductoisomerase [NAD(P)(+)] (EC 1.1.1.383). Genes: ilvC (AERYTH_07050, A0A0U4AVQ9)
  (2R)-2,3-dihydroxy-3-methylbutanoate + NADP(+) = (2S)-2-acetolactate + NADPH + H(+) [RHEA:22068]
  (2R,3R)-2,3-dihydroxy-3-methylpentanoate + NADP(+) = (S)-2-ethyl-2-hydroxy-3-oxobutanoate + NADPH + H(+) [RHEA:13493]
Step 3 of 4: dihydroxy-acid dehydratase (EC 4.2.1.9). Genes: ilvD (AERYTH_07030, A0A0U4CP98)
  (2R,3R)-2,3-dihydroxy-3-methylpentanoate = (S)-3-methyl-2-oxopentanoate + H2O [RHEA:27694]
  (2R)-2,3-dihydroxy-3-methylbutanoate = 3-methyl-2-oxobutanoate + H2O [RHEA:24809]
Step 4 of 4: branched-chain-amino-acid transaminase (EC 2.6.1.42). Genes: AERYTH_07095 (A0A0U4B941)
  L-isoleucine + 2-oxoglutarate = (S)-3-methyl-2-oxopentanoate + L-glutamate [RHEA:24801]
  L-leucine + 2-oxoglutarate = 4-methyl-2-oxopentanoate + L-glutamate [RHEA:18321]
  L-valine + 2-oxoglutarate = 3-methyl-2-oxobutanoate + L-glutamate [RHEA:24813]
